Organism: Aeromicrobium terrae. Proteins placed by automatic annotation (unreviewed entries).

Member: tRNA-guanosine(34) preQ1 transglycosylase (EC 2.4.2.29). Genes: tgt (FHP06_03070, A0A5C8NQQ9)
  7-aminomethyl-7-carbaguanine + guanosine(34) in tRNA = 7-aminomethyl-7-carbaguanosine(34) in tRNA + guanine [RHEA:24104]

Pathway: tRNA-queuosine biosynthesis (trna modification) in Aeromicrobium terrae.
